Peptidoglycan biosynthesis in Parvularcula dongshanensis

Class: Cell wall biogenesis. Proteins placed by automatic annotation (unreviewed entries).

Member: D-alanine--D-alanine ligase (EC 6.3.2.4). Genes: ddl (GGQ59_002406, A0A840I6C9)
  2 D-alanine + ATP = D-alanyl-D-alanine + ADP + phosphate + H(+) [RHEA:11224]
Member: UDP-N-acetylmuramate dehydrogenase (EC 1.3.1.98). Genes: murB (GGQ59_002407, A0A840I4F8)
  UDP-N-acetyl-alpha-D-muramate + NADP(+) = UDP-N-acetyl-3-O-(1-carboxyvinyl)-alpha-D-glucosamine + NADPH + H(+) [RHEA:12248]
Member: UDP-N-acetylglucosamine 1-carboxyvinyltransferase (EC 2.5.1.7). Genes: murA (GGQ59_002523, A0A840I563)
  phosphoenolpyruvate + UDP-N-acetyl-alpha-D-glucosamine = UDP-N-acetyl-3-O-(1-carboxyvinyl)-alpha-D-glucosamine + phosphate [RHEA:18681]
Member: UDP-N-acetylmuramate--L-alanine ligase (EC 6.3.2.8). Genes: murC (GGQ59_002408, A0A840I504)
  UDP-N-acetyl-alpha-D-muramate + L-alanine + ATP = UDP-N-acetyl-alpha-D-muramoyl-L-alanine + ADP + phosphate + H(+) [RHEA:23372]
Member: UDP-N-acetylmuramoyl-L-alanyl-D-glutamate--2,6-diaminopimelate ligase (EC 6.3.2.13). Genes: murE (GGQ59_002414, A0A840I6J6)
  UDP-N-acetyl-alpha-D-muramoyl-L-alanyl-D-glutamate + meso-2,6-diaminopimelate + ATP = UDP-N-acetyl-alpha-D-muramoyl-L-alanyl-gamma-D-glutamyl-meso-2,6-diaminopimelate + ADP + phosphate + H(+) [RHEA:23676]
Member: peptidoglycan glycosyltransferase (EC 2.4.99.28). Genes: GGQ59_000167 (A0A840HZ04), GGQ59_001045 (A0A840I2I3), mtgA (GGQ59_001325, A0A840I3F4), mrdB (GGQ59_002073, A0A840I3F8), GGQ59_002391 (A0A840I799)
  [GlcNAc-(1->4)-Mur2Ac(oyl-L-Ala-gamma-D-Glu-L-Lys-D-Ala-D-Ala)](n)-di-trans,octa-cis-undecaprenyl diphosphate + beta-D-GlcNAc-(1->4)-Mur2Ac(oyl-L-Ala-gamma-D-Glu-L-Lys-D-Ala-D-Ala)-di-trans,octa-cis-undecaprenyl diphosphate = [GlcNAc-(1->4)-Mur2Ac(oyl-L-Ala-gamma-D-Glu-L-Lys-D-Ala-D-Ala)](n+1)-di-trans,octa-cis-undecaprenyl diphosphate + di-trans,octa-cis-undecaprenyl diphosphate + H(+) [RHEA:23708]
Member: UDP-N-acetylmuramoyl-tripeptide--D-alanyl-D-alanine ligase (EC 6.3.2.10). Genes: murF (GGQ59_002413, A0A840I628)
  D-alanyl-D-alanine + UDP-N-acetyl-alpha-D-muramoyl-L-alanyl-gamma-D-glutamyl-meso-2,6-diaminopimelate + ATP = UDP-N-acetyl-alpha-D-muramoyl-L-alanyl-gamma-D-glutamyl-meso-2,6-diaminopimeloyl-D-alanyl-D-alanine + ADP + phosphate + H(+) [RHEA:28374]
Member: phospho-N-acetylmuramoyl-pentapeptide-transferase (EC 2.7.8.13). Genes: mraY (GGQ59_002412, A0A840I6I3)
  UDP-N-acetyl-alpha-D-muramoyl-L-alanyl-gamma-D-glutamyl-meso-2,6-diaminopimeloyl-D-alanyl-D-alanine + di-trans,octa-cis-undecaprenyl phosphate = di-trans,octa-cis-undecaprenyl diphospho-N-acetyl-alpha-D-muramoyl-L-alanyl-D-glutamyl-meso-2,6-diaminopimeloyl-D-alanyl-D-alanine + UMP [RHEA:28386]
Member: undecaprenyldiphospho-muramoylpentapeptide beta-N-acetylglucosaminyltransferase (EC 2.4.1.227). Genes: murG (GGQ59_002409, A0A840I6X6)
  di-trans,octa-cis-undecaprenyl diphospho-N-acetyl-alpha-D-muramoyl-L-alanyl-D-glutamyl-meso-2,6-diaminopimeloyl-D-alanyl-D-alanine + UDP-N-acetyl-alpha-D-glucosamine = di-trans,octa-cis-undecaprenyl diphospho-[N-acetyl-alpha-D-glucosaminyl-(1->4)]-N-acetyl-alpha-D-muramoyl-L-alanyl-D-glutamyl-meso-2,6-diaminopimeloyl-D-alanyl-D-alanine + UDP + H(+) [RHEA:31227]
Member: UDP-N-acetyl-alpha-D-muramoyl-L-alanyl-L-glutamate epimerase (EC 5.1.1.23). Genes: murL (GGQ59_000935, A0A840I273)
  UDP-N-acetyl-alpha-D-muramoyl-L-alanyl-L-glutamate + ATP + H2O = UDP-N-acetyl-alpha-D-muramoyl-L-alanyl-D-glutamate + AMP + diphosphate + H(+) [RHEA:58812]
Other members. Genes: murJ (GGQ59_000401, A0A840I0V3), GGQ59_000558 (A0A840I1I8), GGQ59_002015 (A0A840I5Q1)
